A KEGG organism pathway
Organism: Gracilibacillus salinarum (Prokaryotes > Bacteria > Bacilli > Gracilibacillus)
Projected from a reference pathway through KEGG orthologs, so not all of it need apply to this organism.

## Reactions
  L-Methionine => S-Adenosyl-L-methionine. Orthophosphate + Diphosphate + S-Adenosyl-L-methionine <=> ATP + L-Methionine + H2O (R00177, EC 2.5.1.6). Catalysed by S-adenosylmethionine synthetase: metK (MUN87_00155).
  cis-beta-D-Glucosyl-2-hydroxycinnamate => cis-2-Hydroxycinnamate. cis-beta-D-Glucosyl-2-hydroxycinnamate + H2O <=> cis-2-Hydroxycinnamate + D-Glucose (R04998, EC 3.2.1.21). Catalysed by beta-glucosidase: MUN87_05280, MUN87_21110; beta-glucosidase: MUN87_20775.
  3-Dehydroshikimate => 3,5-Dehydroshikimate. 3-Dehydroshikimate + NADP+ <=> 3,5-Dehydroshikimate + NADPH + H+ (R12885, EC 1.1.1.25). Catalysed by shikimate dehydrogenase: aroE (MUN87_04080).

Name of this pathway: Biosynthesis of various plant secondary metabolites - Gracilibacillus salinarum
KEGG pathway gsm00999
Class: Metabolism > Biosynthesis of other secondary metabolites
